Clusters of the STRING functional association network
Organism: Brachypodium distachyon

WRKY transcription factor, plant, and Expansin: LOC104583345, LOC100839062, I1GQR9_BRADI, I1H659_BRADI, I1HLH9_BRADI, I1HQ59_BRADI, I1I0H6_BRADI
VQ motif-containing protein 8/17/18/20/21/25, and Cellular heat acclimation: LOC104584012, LOC100843922, LOC100846086, I1GL34_BRADI, I1GXJ2_BRADI, I1H3K6_BRADI, I1HB17_BRADI, I1HSZ2_BRADI, I1HZF0_BRADI, I1IAB5_BRADI, I1IGI7_BRADI
VQ motif-containing protein 8/17/18/20/21/25, and Negative regulation of gibberellic acid mediated signaling pathway: LOC100843922, LOC100846086, I1GXJ2_BRADI, I1HSZ2_BRADI, I1IAB5_BRADI, I1IGI7_BRADI
Mixed, incl. Cyclins are a family of proteins that control the progression of cells through the cell cycle by activating cyclin-dependent kinase (Cdk) enzymes., and Endosperm development: A0A0Q3QAW1, LOC100836604, I1I629_BRADI, I1IEZ4_BRADI, I1IR53_BRADI
Mixed, incl. SUZ domain, and Zn-cluster domain: I1HA86_BRADI, I1HJF7_BRADI, I1HZE6_BRADI, I1I5P8_BRADI, I1IGS8_BRADI
Potential DNA-binding domain, and BSD domain: A0A2K2D9H9, I1HKJ2_BRADI, I1HRZ7_BRADI, I1IC99_BRADI, I1ITG2_BRADI
Osmosensory signaling pathway, and Uncharacterized protein At4g06598-like: I1H7L4_BRADI, I1IAB0_BRADI, I1INC4_BRADI, I1IU55_BRADI, I1IZH7_BRADI
Mixed, incl. Coatomer subunit zeta, and Protein OCTOPUS-like: LOC100829153, I1GKM9_BRADI, I1H698_BRADI, I1H8S3_BRADI, I1ID10_BRADI, I1J013_BRADI
RING finger protein Unkempt-like, and Promoter-specific chromatin binding: A0A0Q3ETJ2, A0A0Q3GV13, A0A2K2CPU3, I1GXD4_BRADI, I1ILR4_BRADI
Mostly uncharacterized, incl. Protein of unknown function DUF3755, and CID8-like protein, RNA recognition motif 2: LOC100829915, LOC100822231, A0A0Q3ICI1, LOC100822232, LOC100824454, LOC100833270, A0A0Q3P0A9, A0A0Q3QUA6, A0A2K2CH74, LOC104585367, A0A2K2CQN8, A0A2K2CWT0, LOC100830960, A0A2K2DI47, A0A2K2DVP3, I1GKV6_BRADI, I1GYB2_BRADI, I1H5J5_BRADI, I1H6H4_BRADI, I1HAC1_BRADI, I1HBU0_BRADI, I1HCD1_BRADI, I1HD65_BRADI, I1HFM9_BRADI, I1HGC3_BRADI, I1HT68_BRADI, I1HTM7_BRADI, I1HZ66_BRADI, I1I1G6_BRADI, I1I343_BRADI, I1I384_BRADI, I1I5P6_BRADI, I1I8B5_BRADI, I1IBT6_BRADI, I1IHI6_BRADI, I1IRX5_BRADI, I1J353_BRADI, I1J395_BRADI
Mixed, incl. Protein of unknown function DUF3755, and CID8-like protein, RNA recognition motif 2: LOC100822231, A0A0Q3ICI1, LOC100822232, LOC100833270, A0A0Q3P0A9, A0A0Q3QUA6, A0A2K2CH74, A0A2K2CQN8, A0A2K2CWT0, A0A2K2DI47, I1GYB2_BRADI, I1HAC1_BRADI, I1HBU0_BRADI, I1HCD1_BRADI, I1HD65_BRADI, I1HFM9_BRADI, I1HGC3_BRADI, I1HT68_BRADI, I1HZ66_BRADI, I1I1G6_BRADI, I1I343_BRADI, I1I384_BRADI, I1I5P6_BRADI, I1IBT6_BRADI, I1J395_BRADI
Mixed, incl. Protein of unknown function DUF3755, and CID8-like protein, RNA recognition motif 2: LOC100822231, A0A0Q3ICI1, LOC100822232, LOC100833270, A0A0Q3QUA6, A0A2K2CH74, A0A2K2CWT0, A0A2K2DI47, I1HBU0_BRADI, I1HCD1_BRADI, I1HD65_BRADI, I1HGC3_BRADI, I1HZ66_BRADI, I1I384_BRADI, I1IBT6_BRADI, I1J395_BRADI
Mixed, incl. Protein of unknown function DUF3755, and CID8-like protein, RNA recognition motif 2: A0A0Q3ICI1, LOC100822232, A0A0Q3QUA6, A0A2K2CH74, A0A2K2DI47, I1HCD1_BRADI, I1HD65_BRADI, I1HZ66_BRADI, I1I384_BRADI, I1IBT6_BRADI, I1J395_BRADI
Mixed, incl. Response to methylglyoxal, and Tim21 IMS domain superfamily: A0A0Q3ICI1, A0A0Q3QUA6, A0A2K2CH74, I1HCD1_BRADI, I1I384_BRADI
Endosulphine, and Protein of unknown function DUF3755: LOC100822231, LOC100833270, A0A2K2CWT0, I1HBU0_BRADI, I1HGC3_BRADI
Mixed, incl. Conserved hypothetical protein CHP01589, plant, and Inflammasomes: A0A0Q3P0A9, A0A2K2CQN8, I1HFM9_BRADI, I1HT68_BRADI, I1I5P6_BRADI
Mixed, incl. Tissue homeostasis, and INO80 complex, subunit Ies2: LOC100824454, LOC100830960, A0A2K2DVP3, I1GKV6_BRADI, I1H5J5_BRADI, I1H6H4_BRADI, I1HTM7_BRADI, I1I8B5_BRADI, I1IHI6_BRADI, I1IRX5_BRADI
Mixed, incl. Methyltransferase domain, and Dipeptidyl-peptidase activity: LOC100824454, I1GKV6_BRADI, I1H6H4_BRADI, I1HTM7_BRADI, I1IRX5_BRADI
U6 snRNP, and Sm-like protein Lsm7: A0A0Q3FA95, I1HE26_BRADI, I1HFQ8_BRADI, I1HJW2_BRADI, I1HTR1_BRADI, I1I1J6_BRADI, I1I9Y0_BRADI, I1IAP4_BRADI, I1IX44_BRADI, I1IY34_BRADI, I1J2B4_BRADI
Myb-like DNA-binding domain, and Transcription factor RKD-like: A0A0Q3GCN4, LOC100824981, LOC100821445, A0A0Q3KFN3, LOC100824544, A0A0Q3LPR5, A0A0Q3PUU3, A0A0Q3PY21, A0A0Q3RQU0, A0A2K2CIR4, LOC100832345, A0A2K2D310, LOC104584299, LOC104584322, LOC112270983, LOC104583068, LOC104581604, LOC104582408, I1GPW8_BRADI, I1GQ03_BRADI, I1GW23_BRADI, I1H3N1_BRADI, I1H479_BRADI, I1H5Y2_BRADI, I1I394_BRADI, I1I395_BRADI, I1I4C4_BRADI, I1IH02_BRADI, I1IP84_BRADI, I1IV76_BRADI
Mixed, incl. Myb family transcription factor MPH1/MOF1, and Transcription factor LUX/BOA-like: A0A0Q3GCN4, LOC100824981, LOC100821445, A0A0Q3KFN3, LOC100824544, A0A0Q3PUU3, A0A0Q3PY21, A0A2K2CIR4, LOC100832345, A0A2K2D310, LOC104584299, LOC104584322, LOC112270983, LOC104583068, LOC104581604, LOC104582408, I1GPW8_BRADI, I1GQ03_BRADI, I1GW23_BRADI, I1H479_BRADI, I1IH02_BRADI, I1IP84_BRADI, I1IV76_BRADI
Mixed, incl. Myb family transcription factor MPH1/MOF1, and Transcription factor LUX/BOA-like: A0A0Q3GCN4, LOC100824981, LOC100821445, A0A0Q3PY21, LOC100832345, LOC104584299, LOC104584322, LOC112270983, LOC104583068, LOC104582408, I1GPW8_BRADI, I1GQ03_BRADI, I1GW23_BRADI, I1H479_BRADI, I1IH02_BRADI, I1IP84_BRADI, I1IV76_BRADI
Myb family transcription factor MPH1/MOF1, and Transcription factor LUX/BOA-like: A0A0Q3GCN4, LOC100821445, LOC100832345, LOC104584299, LOC112270983, LOC104583068, LOC104582408, I1GPW8_BRADI, I1GQ03_BRADI, I1GW23_BRADI, I1IH02_BRADI, I1IV76_BRADI
Myb family transcription factor MPH1/MOF1, and Transcription factor LUX/BOA-like: LOC104584299, LOC112270983, LOC104583068, LOC104582408, I1GW23_BRADI, I1IV76_BRADI
Mixed, incl. Myb family transcription factor HRS1-like, and Transcription factor LUX/BOA-like: LOC100824981, A0A0Q3PY21, LOC104584322, I1H479_BRADI, I1IP84_BRADI
U6 snRNP: I1HE26_BRADI, I1HFQ8_BRADI, I1HJW2_BRADI, I1HTR1_BRADI, I1I1J6_BRADI, I1IX44_BRADI
Mixed, incl. Protein NLP, PB1 domain, and Transcription factor RKD-like: A0A0Q3KFN3, LOC100824544, A0A0Q3PUU3, A0A2K2CIR4, LOC104581604
Mixed, incl. CCT motif, and Myb-like DNA-binding domain: LOC100825769, LOC100827684, LOC100843173, LOC100821188, A0A0Q3GWT0, LOC100822550, LOC104582530, LOC100824109, LOC100822300, LOC100843119, LOC100843731, A0A0Q3K4E2, LOC100833157, I1GMZ1_BRADI, I1GP67_BRADI, I1GYS8_BRADI, I1GZ67_BRADI, I1H1J0_BRADI, I1HCT9_BRADI, I1HFQ2_BRADI, I1HG84_BRADI, I1HI96_BRADI, I1HN89_BRADI, I1HZ56_BRADI, I1I2B4_BRADI, I1IVB8_BRADI, I1J0P1_BRADI
Mixed, incl. CCT motif, and Myb family transcription factor MPH1/MOF1: LOC100825769, LOC100827684, LOC100821188, LOC100822550, LOC104582530, LOC100824109, LOC100833157, I1HCT9_BRADI, I1HFQ2_BRADI, I1HG84_BRADI, I1HI96_BRADI, I1HN89_BRADI, I1HZ56_BRADI, I1J0P1_BRADI
Mixed, incl. Transcription activator GLK1/2-like, and Protein NLP, PB1 domain: LOC100825769, LOC100821188, LOC100822550, I1HFQ2_BRADI, I1HG84_BRADI, I1HI96_BRADI
Mixed, incl. Myb family transcription factor MPH1/MOF1, and Transcription factor RKD-like: LOC100827684, LOC104582530, LOC100824109, LOC100833157, I1HZ56_BRADI, I1J0P1_BRADI
Mixed, incl. Zinc finger protein CONSTANS-like, and Myb family transcription factor HRS1-like: LOC100843173, A0A0Q3GWT0, LOC100843119, LOC100843731, I1GMZ1_BRADI, I1GP67_BRADI, I1GYS8_BRADI, I1GZ67_BRADI, I1H1J0_BRADI, I1I2B4_BRADI, I1IVB8_BRADI
Myb family transcription factor HRS1-like, and Zinc finger protein CONSTANS-like: LOC100843173, A0A0Q3GWT0, I1GMZ1_BRADI, I1H1J0_BRADI, I1IVB8_BRADI
N-terminal protein amino acid acetylation, and SANT domain: LOC100840005, A0A0Q3FWU0, A0A0Q3G6U2, LOC100832932, A0A0Q3H7V1, A0A0Q3IAK2, LOC100842816, LOC100830302, LOC100840353, LOC100838827, A0A0Q3S109, A0A2K2CI88, A0A2K2CXL3, LOC100821489, A0A2K2DBT5, I1GL99_BRADI, I1GPB2_BRADI, I1GV56_BRADI, I1H235_BRADI, I1H2B5_BRADI, I1HIW6_BRADI, I1HKF7_BRADI, I1HP68_BRADI, I1HPA7_BRADI, I1HPF5_BRADI, I1I1E4_BRADI, I1I1N2_BRADI, I1I2D3_BRADI, I1I664_BRADI, I1ICM4_BRADI, I1ICT7_BRADI, I1IDK7_BRADI, I1IDP2_BRADI, I1IYL6_BRADI, I1J2B2_BRADI
N-terminal protein amino acid acetylation, and Acetyltransferase (GNAT) domain: LOC100840005, A0A0Q3G6U2, A0A0Q3IAK2, LOC100840353, LOC100838827, A0A2K2CI88, I1GL99_BRADI, I1GPB2_BRADI, I1H2B5_BRADI, I1HKF7_BRADI, I1HPA7_BRADI, I1HPF5_BRADI, I1I2D3_BRADI, I1ICT7_BRADI, I1IDK7_BRADI, I1IDP2_BRADI, I1IYL6_BRADI, I1J2B2_BRADI
N-terminal protein amino acid acetylation: A0A0Q3G6U2, A0A2K2CI88, I1GL99_BRADI, I1GPB2_BRADI, I1HKF7_BRADI, I1HPA7_BRADI, I1HPF5_BRADI, I1ICT7_BRADI, I1IDK7_BRADI, I1J2B2_BRADI
NatA complex, and N-alpha-acetyltransferase 60-like: A0A2K2CI88, I1GL99_BRADI, I1HPA7_BRADI, I1HPF5_BRADI, I1J2B2_BRADI
Acetyltransferase (GNAT) domain, and Glucosamine 6-phosphate N-acetyltransferase: LOC100840353, LOC100838827, I1H2B5_BRADI, I1I2D3_BRADI, I1IDP2_BRADI, I1IYL6_BRADI
Transcription factor DIVARICATA-like, and SANT domain: A0A0Q3FWU0, LOC100832932, A0A0Q3H7V1, LOC100842816, LOC100830302, A0A0Q3S109, A0A2K2CXL3, LOC100821489, A0A2K2DBT5, I1GV56_BRADI, I1H235_BRADI, I1HIW6_BRADI, I1HP68_BRADI, I1I1N2_BRADI, I1I664_BRADI, I1ICM4_BRADI
SANT domain, and Phosphatidylinositol 3- and 4-kinase: A0A0Q3FWU0, LOC100832932, A0A0Q3H7V1, LOC100842816, LOC100830302, A0A2K2DBT5, I1H235_BRADI, I1HP68_BRADI, I1I1N2_BRADI, I1I664_BRADI, I1ICM4_BRADI
